Organism: Arthrobacter livingstonensis. Proteins placed by automatic annotation (unreviewed entries).

Sub-pathway: N-formimidoyl-L-glutamate from L-histidine
Step 1 of 3: histidine ammonia-lyase (EC 4.3.1.3). Genes: hutH (CVV68_18555, A0A2V5L2E0)
  L-histidine = trans-urocanate + NH4(+) [RHEA:21232]
Step 2 of 3: urocanate hydratase (EC 4.2.1.49). Genes: hutU (CVV68_13370, A0A2V5L600)
  4-imidazolone-5-propanoate = trans-urocanate + H2O [RHEA:13101]
Step 3 of 3: imidazolonepropionase (EC 3.5.2.7). Genes: hutI (CVV68_13110, A0A2V5LAG6)
  4-imidazolone-5-propanoate + H2O = N-formimidoyl-L-glutamate [RHEA:23660]

Sub-pathway: L-glutamate from N-formimidoyl-L-glutamate (hydrolase route)
Step 1 of 1: formimidoylglutamase (EC 3.5.3.8). Genes: hutG (CVV68_16995, A0A2V5LGU3), hutG (CVV68_18540, A0A2V5LU51)
  N-formimidoyl-L-glutamate + H2O = formamide + L-glutamate [RHEA:22492]

Pathway: L-histidine degradation into L-glutamate (amino-acid degradation) in Arthrobacter livingstonensis.
